Secondary metabolism > terpenoids > carotenoid biosynthesis > xanthophylls > carotenoid hydroxylase activities > carotenoid beta-ring hydroxylase (LUT5)
Lotus japonicus, MapMan bin assignment (MapMan store resource 543)

Identifier: 9.1.6.2.1.2
Parent bin: Secondary metabolism > terpenoids > carotenoid biosynthesis > xanthophylls > carotenoid hydroxylase activities

Genes assigned to this bin (1):
- lotjagi1g1v0482900
